Streptomyces sp. ADI95-16

Carbohydrate-active enzymes of this genome, by CAZy family (locus or protein name [GenBank protein]).
Taxonomy ID: 1522758
Lineage: cellular organisms; Bacteria; Bacillati; Actinomycetota; Actinomycetes; Kitasatosporales; Streptomycetaceae; Streptomyces; unclassified Streptomyces
Glycoside Hydrolases (GH) in 94 proteins; GlycosylTransferases (GT) in 58 proteins; Carbohydrate Esterases (CE) in 10 proteins; Auxiliary Activitys (AA) in 3 proteins; Carbohydrate-Binding Modules (CBM) in 48 proteins

GH1 (3): EES41_14115 [AYV27861.1]; EES41_03620 (Bgla2) [AYV25823.1]; EES41_05365 (Bgla3) [AYV26142.1]
GH3 (3): EES41_29645 (BglB) [AYV30895.1]; EES41_24355 (Ybbd2) [AYV29855.1]; EES41_13910 (Ybbd1) [AYV27821.1]
GH4 (2): EES41_29095 (Lich2) [AYV30787.1]; EES41_13675 (Lich1) [AYV27775.1]
GH5 (2): EES41_26795 [AYV30331.1]; EES41_05445 [AYV26158.1]
GH13 (7): EES41_27870 (TreZ) [AYV30544.1]; EES41_27885 (TreY) [AYV30547.1]; EES41_25230 (TreS) [AYV30027.1]; EES41_25235 (Glge1) [AYV30028.1]; EES41_34375 (Mall3) [AYV31836.1]; EES41_12070 (Mall2) [AYV27463.1]; EES41_12050 (Mall1) [AYV27459.1]
GH13+CBM20 (1): EES41_12040 (AmL) [AYV27457.1]
GH13+CBM41+CBM41+CBM48+GH13 (1): EES41_12035 (AmY) [AYV27456.1]
GH15 (9): EES41_33670 [AYV31696.1]; EES41_04655 [AYV26000.1]; EES41_02710 [AYV25644.1]; EES41_09875 [AYV27029.1]; EES41_02790 [AYV25660.1]; EES41_05985 [AYV26266.1]; EES41_00405 [AYV25187.1]; EES41_06435 [AYV26356.1]; EES41_06815 (fragment) [AYV26431.1]
GH16 (1): EES41_04985 [AYV26066.1]
GH16+CBM13 (1): EES41_03400 (Bgla1) [AYV25781.1]
GH18 (2): EES41_02605 (fragment) [AYV25623.1]; EES41_02600 (ChiD) (fragment) [AYV25622.1]
GH18+CBM5 (2): EES41_14210 (Chia2) [AYV27879.1]; EES41_08035 [AYV26671.1]
GH20 (3): EES41_31960 [AYV31356.1]; EES41_14680 [AYV27969.1]; EES41_14045 [AYV27848.1]
GH23 (1): EES41_17545 (Iap2) [AYV28531.1]
GH27+CBM13 (1): EES41_07290 (AgaA) [AYV26526.1]
GH30+CBM13 (1): EES41_38820 (XynC) [AYV32724.1]
GH31 (2): EES41_32610 (Yici2) [AYV31485.1]; EES41_07785 (Yici1) [AYV26621.1]
GH33 (1): EES41_21150 (NedA) [AYV29221.1]
GH35 (1): EES41_38735 (BgA) [AYV32707.1]
GH38 (1): EES41_07255 (MngB) [AYV26519.1]
GH43+CBM13 (2): EES41_38830 (Abfb2) [AYV32726.1]; EES41_38730 (Xlna3) [AYV32706.1]
GH46 (1): EES41_07595 (CsN) [AYV26586.1]
GH64 (1): EES41_00525 [AYV25211.1]
GH65 (1): EES41_31460 (TreP) [AYV31256.1]
GH71 (1): EES41_07570 [AYV26581.1]
GH77 (1): EES41_13630 (MalQ) [AYV27766.1]
GH84+CBM32 (1): EES41_13640 [AYV27768.1]
GH85 (1): EES41_26790 [AYV30330.1]
GH89 (1): EES41_07295 [AYV26527.1]
GH95+CBM13 (1): EES41_38705 [AYV32701.1]
GH106+GH2 (1): EES41_38380 (CsxA) (fragment) [AYV32636.1]
GH114 (3): EES41_31915 [AYV31347.1]; EES41_30755 [AYV31116.1]; EES41_11815 [AYV27412.1]
GH135 (2): EES41_30750 [AYV31115.1]; EES41_11820 [AYV27413.1]
GH171 (1): EES41_09450 [AYV26944.1]
GH176 (1): EES41_26980 [AYV30368.1]
GH178 (1): EES41_12445 [AYV27537.1]
GH184 (1): EES41_23820 [AYV29750.1]
GHnc (13): EES41_21180 [AYV29227.1]; EES41_23075 [AYV29601.1]; EES41_34430 [AYV31847.1]; EES41_33930 [AYV31747.1]; EES41_39155 (Rpf4) [AYV32791.1]; EES41_24025 [AYV29791.1]; EES41_36325 (Ripa2) [AYV32226.1]; EES41_12505 [AYV27549.1]; EES41_04555 (UgL) [AYV25980.1]; EES41_10800 [AYV27211.1]; EES41_02345 [AYV25571.1]; EES41_15815 (Fhab1) [AYV28188.1]; EES41_10055 [AYV27062.1]
GHnc+CBM50 (4): EES41_30995 (Rpf3) [AYV31164.1]; EES41_09755 (RpfB) [AYV27005.1]; EES41_15305 (Rpf1) [AYV28089.1]; EES41_15310 (RpfA) [AYV28090.1]
GT1 (5): EES41_27940 (OleD) [AYV30558.1]; EES41_30180 (Rebg2) [AYV31001.1]; EES41_37010 [AYV32363.1]; EES41_07365 (Rebg1) [AYV26541.1]; EES41_01765 (ErycIII) (fragment) [AYV25458.1]
GT2 (14): EES41_22440 (Epsj2) [AYV29475.1]; EES41_28155 (fragment) [AYV30601.1]; EES41_33625 (EpsH) [AYV31688.1]; EES41_28125 (fragment) [AYV30595.1]; EES41_36445 (TuaG) [AYV32250.1]; EES41_18100 [AYV28625.1]; EES41_06185 [AYV26306.1]; EES41_07920 [AYV26648.1]; EES41_14825 (Tagf2) [AYV27997.1]; EES41_13350 (Epsj1) [AYV27712.1]; EES41_13335 (Tagf1) [AYV27709.1]; EES41_15065 [AYV28042.1]; EES41_13330 (CsbB) [AYV27708.1]; EES41_40755 [AYV33109.1]
GT4 (16): EES41_37030 (Pimb3) (fragment) [AYV32367.1]; EES41_25295 (KanE) [AYV30040.1]; EES41_24010 [AYV29788.1]; EES41_30725 (Glga2) [AYV31110.1]; EES41_25320 [AYV30045.1]; EES41_36430 [AYV32247.1]; EES41_19880 (Sacb3) [AYV28973.1]; EES41_15830 (Msha3) [AYV28191.1]; EES41_15855 (Pimb2) [AYV28196.1]; EES41_17295 (Msha4) [AYV28481.1]; EES41_09905 (Glga1) [AYV27035.1]; EES41_11830 (Msha1) [AYV27415.1]; EES41_11615 (Pimb1) [AYV27372.1]; EES41_13340 (TagE) [AYV27710.1]; EES41_12455 (Msha2) [AYV27539.1]; EES41_08630 (PimA) [AYV26790.1]
GT20 (1): EES41_17000 (OtsA) [AYV28424.1]
GT28 (2): EES41_00755 (Murg1) [AYV25257.1]; EES41_11355 (Murg2) [AYV27320.1]
GT35 (1): EES41_25240 (MalP) [AYV30029.1]
GT39 (1): EES41_15550 (PmT) [AYV28137.1]
GT51 (6): EES41_20055 (Pbpg1) [AYV29006.1]; EES41_33835 (Pona5) [AYV31728.1]; EES41_23455 (Pona4) [AYV29677.1]; EES41_18590 (Pona3) [AYV28720.1]; EES41_14410 (Pona2) [AYV27917.1]; EES41_01850 (Pona1) [AYV25474.1]
GT81 (1): EES41_16995 (GpgS) [AYV28423.1]
GT87 (2): EES41_12520 [AYV27552.1]; EES41_16905 (fragment) [AYV28405.1]
GT119 (5): EES41_11360 (Ftsw1) [AYV27321.1]; EES41_13390 (MrdB) [AYV27720.1]; EES41_18825 (Ftsw2) [AYV28764.1]; EES41_21985 (Ftsw3) [AYV29384.1]; EES41_24705 (Ftsw4) [AYV29924.1]
GT121 (1): EES41_15845 [AYV28194.1]
GTnc (3): EES41_29370 [AYV30841.1]; EES41_28130 [AYV30596.1]; EES41_15010 (WbbL) [AYV28031.1]
CE4 (3): EES41_23020 (Pgda1) [AYV29590.1]; EES41_31085 (Pgda4) [AYV31181.1]; EES41_02470 [AYV25596.1]
CE9 (2): EES41_37015 (Ytet2) [AYV32364.1]; EES41_17025 (NagA) [AYV28429.1]
CE14 (4): EES41_35190 (Mshb2) [AYV31999.1]; EES41_20275 (Mca3) [AYV29049.1]; EES41_23760 (Mshb1) [AYV29738.1]; EES41_22815 (Mca4) [AYV29549.1]
CEnc (1): EES41_34560 [AYV31873.1]
AA10 (3): EES41_36800 (Gbpa3) [AYV32321.1]; EES41_09635 (Gbpa1) [AYV26981.1]; EES41_14240 (Gbpa2) [AYV27884.1]
CBM2+GH18 (2): EES41_24940 (ChtA) [AYV29970.1]; EES41_03870 (Chia1) [AYV25873.1]
CBM5+GH19 (1): EES41_05065 [AYV26082.1]
CBM13 (7): EES41_23480 (Abfb1) [AYV29682.1]; EES41_38445 [AYV32649.1]; EES41_28920 [AYV30754.1]; EES41_32795 [AYV31522.1]; EES41_02395 (Xlna2) [AYV25581.1]; EES41_01415 (Xlna1) [AYV25389.1]; EES41_02380 (AtH) [AYV25578.1]
CBM16+GH18 (1): EES41_22915 [AYV29569.1]
CBM32 (1): EES41_30060 [AYV30977.1]
CBM32+GH55 (1): EES41_05355 [AYV26140.1]
CBM35 (1): EES41_17035 [AYV28431.1]
CBM48+CBM48+GH13 (1): EES41_25220 (GlgB) [AYV30026.1]
CBM48+GH13 (3): EES41_27890 (Glgx3) [AYV30548.1]; EES41_25345 (Glgx2) [AYV30050.1]; EES41_08245 (Glgx1) [AYV26713.1]
CBM50 (6): EES41_29435 [AYV30854.1]; EES41_36235 [AYV32208.1]; EES41_30345 [AYV31034.1]; EES41_33375 [AYV31638.1]; EES41_23210 (XlyA) [AYV29628.1]; EES41_18760 [AYV28751.1]
CBM50+GHnc (1): EES41_32055 [AYV31374.1]
CBMnc (7): EES41_34520 [AYV31865.1]; EES41_36950 [AYV32351.1]; EES41_32360 (BpR) [AYV31435.1]; EES41_38780 [AYV32716.1]; EES41_06955 (fragment) [AYV26459.1]; EES41_02665 [AYV25635.1]; EES41_06360 [AYV26341.1]